LPS core biosynthesis in Pollutimonas nitritireducens

Class: Bacterial outer membrane biogenesis. Proteins placed by automatic annotation (unreviewed entries).

Member: lipid IVA 3-deoxy-D-manno-octulosonic acid transferase (EC 2.4.99.12). Genes: CR155_06995 (A0A2N4UHK6)
  lipid IVA (E. coli) + CMP-3-deoxy-beta-D-manno-octulosonate = alpha-Kdo-(2->6)-lipid IVA (E. coli) + CMP + H(+) [RHEA:28066]
Member: 3-deoxy-D-manno-octulosonic acid kinase (EC 2.7.1.166). Genes: kdkA (CR155_02590, A0A2N4UJD7)
  an alpha-Kdo-(2->6)-lipid IVA + ATP = a 4-O-phospho-alpha-Kdo-(2->6)-lipid IVA + ADP + H(+) [RHEA:74271]
